Organism: Ilyomonas limi. Proteins placed by automatic annotation (unreviewed entries).

Member: acyl phosphate:glycerol-3-phosphate acyltransferase (EC 2.3.1.275). Genes: plsY (FC093_03065, A0A4U3LDI6)
  an acyl phosphate + sn-glycerol 3-phosphate = a 1-acyl-sn-glycero-3-phosphate + phosphate [RHEA:34075]
Member: phosphate acyltransferase (EC 2.3.1.274). Genes: plsX (FC093_03465, A0A4U3L6B4)
  a fatty acyl-[ACP] + phosphate = an acyl phosphate + holo-[ACP] [RHEA:42292]

Pathway: phospholipid metabolism (lipid metabolism) in Ilyomonas limi.
